Terpenoid backbone biosynthesis - Hydrogenovibrio thermophilus
KEGG pathway htr00900
Organism: Hydrogenovibrio thermophilus (Prokaryotes > Bacteria > other Gammaproteobacteria > Hydrogenovibrio)
Genes are placed on KEGG's reference pathway by orthology. The organism may not use every step.
Class: Metabolism > Metabolism of terpenoids and polyketides

Terpenoids, also known as isoprenoids, are a large class of natural products consisting of isoprene (C5) units. There are two biosynthetic pathways, the mevalonate pathway and the non-mevalonate pathway or the MEP/DOXP pathway, for the terpenoid building blocks: isopentenyl diphosphate (IPP) and dimethylallyl diphosphate (DMAPP). The action of prenyltransferases then generates higher-order building blocks: geranyl diphosphate (GPP), farsenyl diphosphate (FPP), and geranylgeranyl diphosphate (GGPP), which are the precursors of monoterpenoids (C10), sesquiterpenoids (C15), and diterpenoids (C20), respectively. Condensation of these building blocks gives rise to the precursors of sterols (C30) and carotenoids (C40). The MEP/DOXP pathway is absent in higher animals and fungi, but in green plants the MEP/DOXP and mevalonate pathways co-exist in separate cellular compartments. The MEP/DOXP pathway, operating in the plastids, is responsible for the formation of essential oil monoterpenes and linalyl acetate, some sesquiterpenes, diterpenes, and carotenoids and phytol. The mevalonate pathway, operating in the cytosol, gives rise to triterpenes, sterols, and most sesquiterpenes.

C10-C20 isoprenoid biosynthesis, bacteria (module M00364, complete in this genome):
Step 1: Dimethylallyl diphosphate + Isopentenyl diphosphate => Geranyl diphosphate. Dimethylallyl diphosphate + Isopentenyl diphosphate <=> Diphosphate + Geranyl diphosphate (R01658, EC 2.5.1.1). Catalysed by farnesyl diphosphate synthase: EPV75_07535.
Step 2: Geranyl diphosphate + Isopentenyl diphosphate => trans,trans-Farnesyl diphosphate. Geranyl diphosphate + Isopentenyl diphosphate <=> Diphosphate + trans,trans-Farnesyl diphosphate (R02003, EC 2.5.1.10). Catalysed by farnesyl diphosphate synthase: EPV75_07535.
Step 3: trans,trans-Farnesyl diphosphate + Isopentenyl diphosphate => Geranylgeranyl diphosphate. Reaction R02061. No gene is listed for this step.

C5 isoprenoid biosynthesis, mevalonate pathway (module M00095, partly present):
Step 1: Acetyl-CoA <=> Acetoacetyl-CoA. Reaction R00238. No gene is listed for this step.
Step 2: Acetoacetyl-CoA + Acetyl-CoA => (S)-3-Hydroxy-3-methylglutaryl-CoA. (S)-3-Hydroxy-3-methylglutaryl-CoA + CoA <=> Acetyl-CoA + H2O + Acetoacetyl-CoA (R01978, EC 2.3.3.10). Catalysed by hydroxymethylglutaryl-CoA synthase: EPV75_09295.
Step 3: (S)-3-Hydroxy-3-methylglutaryl-CoA => (R)-Mevalonate. (R)-Mevalonate + CoA + 2 NADP+ <=> (S)-3-Hydroxy-3-methylglutaryl-CoA + 2 NADPH + 2 H+ (R02082, EC 1.1.1.34). Catalysed by hydroxymethylglutaryl-CoA reductase (NADPH): EPV75_09285.
Step 4: (R)-Mevalonate => (R)-5-Phosphomevalonate. ATP + (R)-Mevalonate <=> ADP + (R)-5-Phosphomevalonate (R02245, EC 2.7.1.36). Catalysed by mevalonate kinase: EPV75_09315, EPV75_09320.
Step 5: (R)-5-Phosphomevalonate => (R)-5-Diphosphomevalonate. Reaction R03245. No gene is listed for this step.
Step 6: (R)-5-Diphosphomevalonate => Isopentenyl diphosphate. ATP + (R)-5-Diphosphomevalonate <=> ADP + Orthophosphate + Isopentenyl diphosphate + CO2 (R01121, EC 4.1.1.33). Catalysed by diphosphomevalonate decarboxylase: mvaD (EPV75_09325).
Step 7: Isopentenyl diphosphate <=> Dimethylallyl diphosphate (R01123, EC 5.3.3.2). Catalysed by isopentenyl-diphosphate Delta-isomerase: EPV75_09290.

Further reactions:
- trans,trans-Farnesyl diphosphate => di-trans,poly-cis-Undecaprenyl diphosphate. trans,trans-Farnesyl diphosphate + 8 Isopentenyl diphosphate <=> di-trans,poly-cis-Undecaprenyl diphosphate + 8 Diphosphate (R06447, EC 2.5.1.31). Catalysed by undecaprenyl diphosphate synthase: EPV75_07060.
- trans,trans-Farnesyl diphosphate => all-trans-Octaprenyl diphosphate. trans,trans-Farnesyl diphosphate + 5 Isopentenyl diphosphate <=> all-trans-Octaprenyl diphosphate + 5 Diphosphate (R09248, EC 2.5.1.90). Catalysed by octaprenyl-diphosphate synthase: EPV75_02195.
- S-Farnesyl protein => Protein C-terminal S-farnesyl-L-cysteine. S-Farnesyl protein + H2O <=> Protein C-terminal S-farnesyl-L-cysteine + Peptide (R09845, EC 3.4.24.84). Catalysed by STE24 endopeptidase: EPV75_03825.

Modules complete in this genome:
- C10-C20 isoprenoid biosynthesis, bacteria (M00364)
